S-adenosyl-L-methionine cycle II

Organism: Zea mays
Source: MaizeCyc Gramene table (computationally predicted pathway/genome database)

Steps:
1. ATP + L-methionine + H2O => S-adenosyl-L-methionine + phosphate + diphosphate (EC 2.5.1.6; S-ADENMETSYN-RXN)
   enzyme: Methionine adenosyltransferase, encoded by GBWI-54932, GBWI-56228, GBWI-49535, GBWI-74229, GBWI-54183, GBWI-51263, GBWI-60987
   follows step 4
2. S-adenosyl-L-methionine + a demethylated methyl acceptor => S-adenosyl-L-homocysteine + a methylated methyl acceptor + H+ (EC 2.1.1; RXN-7605)
   no enzyme is linked to this step in the database
3. S-adenosyl-L-homocysteine + H2O => L-homocysteine + adenosine (EC 3.3.1.1; ADENOSYLHOMOCYSTEINASE-RXN)
   enzyme: Adenosylhomocysteinase, encoded by GBWI-62033, GBWI-65731
   enzyme: Hydroxymethylbilane synthase, encoded by GBWI-69367, GBWI-79568
4. 5-methyltetrahydropteroyl tri-L-glutamate + L-homocysteine => tetrahydropteroyl tri-L-glutamate + L-methionine (EC 2.1.1.14; HOMOCYSMET-RXN)
   enzyme: 5-methyltetrahydropteroyltriglutamate--homocysteine S-methyltransferase, encoded by GBWI-86995, GBWI-85141, GBWI-64998

Genes (14): GBWI-54932, GBWI-56228, GBWI-49535, GBWI-74229, GBWI-54183, GBWI-51263, GBWI-60987, GBWI-62033, GBWI-69367, GBWI-79568, GBWI-65731, GBWI-86995, GBWI-85141, GBWI-64998

Identifier: PWY-5041
Synonyms: activated methyl cycle; SAM cycle
Pathway class: S-adenosyl-L-methionine Biosynthesis
Evidence in the reference record: computational

Summary (from the reference record of this pathway):
About 20% of methionine is used as a building block of proteins, and the rest of the methionine pool is converted to S-adenosyl-L-methionine (SAM) which is a methyl donor used for many cellular transmethylation reactions. Utilization of the methyl group of SAM is coupled by recycling of the homocysteinyl moiety and regeneration of methionine via the S-adenosyl-L-methionine cycle II (SAM cycle), also known as the activated methyl cycle. Within the SAM cycle, upon donating the methyl group, SAM is converted to S-adenosyl-L-homocysteine (SAH). SAH is then hydrolyzed to homocysteine by SAH hydrolase. The SAH hydrolase reaction is reversible and the equilibrium favors the synthesis of SAH not the hydrolysis of SAH. Thus removal of the hydrolysis products, homocysteine and adenosine, is critical to continual the SAM cycle, which is achieved by metabolizing homocysteine to methione via methione synthase. SAM is then regenerated from methionine to finish the cycle. The pathway is believed to occur universally in many organisms and is located in the cytosol[PMID 15024005]. The SAM cycle was shown to operate in young tea leaves where caffeine biosynthesis also occurs. The methyl group donated by SAM and the adenosine released from SAH were both incorporated to caffeine [PMID 11418110]. The methyl group is used in the three N-methylation steps of caffeine biosynthesis, whereas adenosine is one of the sources of the purine ring of caffeine.
